Organism: Nocardia ignorata. Proteins placed by automatic annotation (unreviewed entries).

Sub-pathway: L-ectoine from L-aspartate 4-semialdehyde
Step 1 of 3: diaminobutyrate--2-oxoglutarate transaminase (EC 2.6.1.76). Genes: DFR75_107283 (A0A4R6P2W4)
  L-2,4-diaminobutanoate + 2-oxoglutarate = L-aspartate 4-semialdehyde + L-glutamate [RHEA:11160]
Step 2 of 3: diaminobutyrate acetyltransferase (EC 2.3.1.178). Genes: ectA (DFR75_107284, A0A4R6P7M9)
  L-2,4-diaminobutanoate + acetyl-CoA = (2S)-4-acetamido-2-aminobutanoate + CoA + H(+) [RHEA:16901]
Step 3 of 3: ectoine synthase (EC 4.2.1.108). Genes: ectC (DFR75_107282, A0A4R6P3B9)
  (2S)-4-acetamido-2-aminobutanoate = L-ectoine + H2O [RHEA:17281]

Pathway: ectoine biosynthesis (amine and polyamine biosynthesis) in Nocardia ignorata.
